Organism: Kitasatospora setae KM-6054. Proteins placed by automatic annotation (unreviewed entries).

Sub-pathway: UMP from uracil
Step 1 of 1: uracil phosphoribosyltransferase (EC 2.4.2.9). Genes: upp (KSE_37230, E4NE93)
  UMP + diphosphate = 5-phospho-alpha-D-ribose 1-diphosphate + uracil [RHEA:13017]

Pathway: UMP biosynthesis via salvage pathway (pyrimidine metabolism) in Kitasatospora setae KM-6054.
